Adenosylcobalamin biosynthesis in Pseudoalteromonas byunsanensis

Class: Cofactor biosynthesis. Proteins placed by automatic annotation (unreviewed entries).

Sub-pathway: adenosylcobalamin from cob(II)yrinate a,c-diamide
Step 2 of 7: corrinoid adenosyltransferase (EC 2.5.1.17). Genes: BIW53_00885 (A0A1S1NGL9)
  2 cob(II)yrinate a,c diamide + reduced [electron-transfer flavoprotein] + 2 ATP = 2 adenosylcob(III)yrinate a,c-diamide + 2 triphosphate + oxidized [electron-transfer flavoprotein] + 3 H(+) [RHEA:11528]
  2 cob(II)alamin + reduced [electron-transfer flavoprotein] + 2 ATP = 2 adenosylcob(III)alamin + 2 triphosphate + oxidized [electron-transfer flavoprotein] + 3 H(+) [RHEA:28671]
Step 5 of 7: adenosylcobinamide-phosphate guanylyltransferase (EC 2.7.7.62); adenosylcobinamide kinase (EC 2.7.1.156). Genes: BIW53_00895 (A0A1S1N8Y5)
  adenosylcob(III)inamide phosphate + GTP + H(+) = adenosylcob(III)inamide-GDP + diphosphate [RHEA:22712]
  adenosylcob(III)inamide + ATP = adenosylcob(III)inamide phosphate + ADP + H(+) [RHEA:15769]
  adenosylcob(III)inamide + GTP = adenosylcob(III)inamide phosphate + GDP + H(+) [RHEA:15765]
Step 7 of 7: adenosylcobinamide-GDP ribazoletransferase (EC 2.7.8.26). Genes: cobS (BIW53_00900, A0A1S1NDP2)
  alpha-ribazole + adenosylcob(III)inamide-GDP = adenosylcob(III)alamin + GMP + H(+) [RHEA:16049]
  alpha-ribazole 5'-phosphate + adenosylcob(III)inamide-GDP = adenosylcob(III)alamin 5'-phosphate + GMP + H(+) [RHEA:23560]

Sub-pathway: precorrin-2 from uroporphyrinogen III
Step 1 of 1: uroporphyrinogen-III C-methyltransferase (EC 2.1.1.107); precorrin-2 dehydrogenase (EC 1.3.1.76); sirohydrochlorin ferrochelatase (EC 4.99.1.4). Genes: cysG (BIW53_01600, A0A1S1N8K1)
  uroporphyrinogen III + 2 S-adenosyl-L-methionine = precorrin-2 + 2 S-adenosyl-L-homocysteine + H(+) [RHEA:32459]
  precorrin-2 + NAD(+) = sirohydrochlorin + NADH + 2 H(+) [RHEA:15613]
  siroheme + 2 H(+) = sirohydrochlorin + Fe(2+) [RHEA:24360]

Not placed at a step:
Other members. Genes: BIW53_17795 (A0A1S1N5Z9), cobQ (BIW53_00890, A0A1S1NDM8)
